Organism: Phyllostachys edulis
Source: MapMan bin assignment (PLAZA 5.0)

Genes assigned to this bin (14):
PH02Gene21566, PH02Gene50856, PH02Gene16801, PH02Gene16646, PH02Gene22841, PH02Gene44248, PH02Gene13663, PH02Gene20531, PH02Gene51344, PH02Gene51288, PH02Gene23551, PH02Gene44537, PH02Gene44250, PH02Gene00068

MapMan bin: Lipid metabolism > fatty acid biosynthesis > fatty acid desaturation > delta-12/delta-15 fatty acid desaturase (FAD2/3/6-8)
Identifier: 5.1.7.3
Parent bin: Lipid metabolism > fatty acid biosynthesis > fatty acid desaturation
